A KEGG organism pathway
Organism: Candidatus Lokiarchaeum sp. GC14_75 (Prokaryotes > Archaea > Promethearchaeota > Lokiarchaeum)
Projected from a reference pathway through KEGG orthologs, so not all of it need apply to this organism.

Genes:
* trpE_1 (Lokiarch_07130): Anthranilate synthase component 1 [K01657; EC 4.1.3.27]
* trpE_2 (Lokiarch_42360): Anthranilate synthase component 1 [K01657; EC 4.1.3.27]
* pabA_1 (Lokiarch_07140): Aminodeoxychorismate/anthranilate synthase component 2 [K01658; EC 4.1.3.27]
* pabA_2 (Lokiarch_42370): Aminodeoxychorismate synthase component 2 [K01658; EC 4.1.3.27]
* lcfB_1 (Lokiarch_02130): Long-chain-fatty-acid--CoA ligase [K01897; EC 6.2.1.3]
* fadD_1 (Lokiarch_02620): Long-chain-fatty-acid--CoA ligase [K01897; EC 6.2.1.3]
* lcfB_2 (Lokiarch_04700): Long-chain-fatty-acid--CoA ligase [K01897; EC 6.2.1.3]
* lcfB_4 (Lokiarch_22320): Long-chain-fatty-acid--CoA ligase [K01897; EC 6.2.1.3]
* fadD_3 (Lokiarch_25690): Long-chain-fatty-acid--CoA ligase [K01897; EC 6.2.1.3]
* fadD_4 (Lokiarch_27470): Long-chain-fatty-acid--CoA ligase [K01897; EC 6.2.1.3]
* fadD_5 (Lokiarch_30250): Long-chain-fatty-acid--CoA ligase [K01897; EC 6.2.1.3]
* Lokiarch_35410: hypothetical protein [K01897; EC 6.2.1.3]
* lcfB_5 (Lokiarch_37250): Long-chain-fatty-acid--CoA ligase [K01897; EC 6.2.1.3]
* fadD_7 (Lokiarch_47900): Long-chain-fatty-acid--CoA ligase [K01897; EC 6.2.1.3]
* livF_1 (Lokiarch_34770): branched-chain amino acid transport system ATP-binding protein [K01996]
* livF_2 (Lokiarch_39740): branched-chain amino acid transport system ATP-binding protein [K01996]
* oppD_1 (Lokiarch_07470): peptide/nickel transport system ATP-binding protein [K02031]
* oppD_2 (Lokiarch_08510): peptide/nickel transport system ATP-binding protein [K02031]
* oppD_3 (Lokiarch_46880): peptide/nickel transport system ATP-binding protein [K02031]
* dppA_2 (Lokiarch_43770): Periplasmic dipeptide transport protein precursor [K02035]
* Lokiarch_47630: Signal recognition particle 54 kDa protein [K03106; EC 3.6.5.4]
* phzF (Lokiarch_48980): Trans-2,3-dihydro-3-hydroxyanthranilate isomerase [K06998; EC 5.3.3.17]
* lsrF_1 (Lokiarch_24430): putative aldolase LsrF [K08321; EC 2.3.1.245]
* lsrF_2 (Lokiarch_49990): putative aldolase LsrF [K08321; EC 2.3.1.245]

This pathway is Quorum sensing - Candidatus Lokiarchaeum sp. GC14_75.
KEGG pathway loki02024
Class: Cellular Processes > Cellular community - prokaryotes

Quorum sensing (QS) is a regulatory system that allows bacteria to share information about cell density and adjust gene expression accordingly. All QS bacteria produce and release chemical signal molecules called autoinducers (AIs) that increase in concentration as a function of cell density. The most commonly studied AIs belong to one of the following three categories: acylated homoserine lactones, also referred to as AI-1, used by Gram-negative bacteria; peptide signals, used by Gram-positive bacteria; and AI-2, used by both Gram-negative and Gram-positive bacteria. QS can be divided into at least 4 steps: production of AIs by the bacterial cell; release of AIs, either actively or passively, into the surrounding environment; recognition of AIs by specific receptors; and leading to changes in gene regulation once they exceed a threshold concentration. The processes controlled by QS include virulence, competence, conjugation, antibiotic production, motility, sporulation, and biofilm formation.
